Organism: [Enterobacter] lignolyticus SCF1. Proteins placed by automatic annotation (unreviewed entries).

Sub-pathway: D-xylulose 5-phosphate from L-arabinose (bacterial route)
Step 1 of 3: L-arabinose isomerase (EC 5.3.1.4). Genes: araA (Entcl_3663, E3G9X7)
  beta-L-arabinopyranose = L-ribulose [RHEA:14821]
Step 2 of 3: ribulokinase (EC 2.7.1.16). Genes: araB (Entcl_3662, E3G9X6)
  L-ribulose + ATP = L-ribulose 5-phosphate + ADP + H(+) [RHEA:22072]
  D-ribulose + ATP = D-ribulose 5-phosphate + ADP + H(+) [RHEA:17601]
Step 3 of 3: L-ribulose-5-phosphate 4-epimerase (EC 5.1.3.4). Genes: araD (Entcl_3664, E3G9X8)
  L-ribulose 5-phosphate = D-xylulose 5-phosphate [RHEA:22368]

Pathway: L-arabinose degradation via L-ribulose (carbohydrate degradation) in [Enterobacter] lignolyticus SCF1.
